Organism: Citrus clementina
Source: MapMan bin assignment (PLAZA 5.0)

Genes assigned to this bin (1):
- LOC18042007 (serine decarboxylase)

MapMan bin: Lipid metabolism > glycerolipid biosynthesis > phosphatidylethanolamine > CDP-ethanolamine pathway > serine decarboxylase
Identifier: 5.2.4.1.1
Parent bin: Lipid metabolism > glycerolipid biosynthesis > phosphatidylethanolamine > CDP-ethanolamine pathway
